# Nutrient uptake > metal homeostasis > iron > chelation-based strategy uptake > phytosiderophore biosynthesis

Organism: Schrenkiella parvula
Source: MapMan bin assignment (PLAZA 5.0)

Nutrient uptake > metal homeostasis > iron > chelation-based strategy uptake > phytosiderophore biosynthesis > nicotianamine synthase (5):
- Sp6g37850
- Sp1g07850
- Sp7g24430
- Sp2g06380
- Sp6g17910

Identifier: 25.4.2.2.1
Parent bin: Nutrient uptake > metal homeostasis > iron > chelation-based strategy uptake
Child terms with annotated genes: Nutrient uptake > metal homeostasis > iron > chelation-based strategy uptake > phytosiderophore biosynthesis > nicotianamine synthase (5)
